Nitrogen metabolism in Pseudonocardia asaccharolytica DSM 44247 NBRC 16224
Subsystem of EMBL GEMs Pseudonocardia asaccharolytica DSM 44247 NBRC 16224, a genome-scale metabolic model of Pseudonocardia asaccharolytica DSM 44247 NBRC 16224. It holds 9 reactions and 10 genes.
The model file names no subsystems; reactions are grouped by the subsystem or pathway that their identifiers have in BiGG, VMH, KEGG or MetaCyc, so a group may be only a fragment of its pathway.

1. Allantoinase (ALLTN), EC 3.5.2.5
   Allantoin + H2O -> Allantoate + H+  (cytosol)
   Genes: WP_028928608.1

2. Carbamate kinase (CBMKr), EC 2.7.2.2
   ATP + CO2 + Ammonium <-> ADP + Carbamoyl phosphate + 2 H+  (cytosol)
   Genes: WP_028932025.1 or WP_051233535.1

3. Cyanate aminohydrolase (CYNTAH), EC 4.2.1.104
   Cyanate + 3 H+ + Bicarbonate -> 2 CO2 + Ammonium  (cytosol)
   Genes: WP_028930108.1

4. GLYCL 2 (GLYCL_2), EC 2.1.2.10
   CO2 + 5,10-Methylenetetrahydrofolate + NADH + Ammonium -> Glycine + NAD+ + 5,6,7,8-Tetrahydrofolate  (cytosol)
   Genes: WP_028930468.1

5. Nitric oxide dioxygenase (NODOx), EC 1.14.12.17
   NADH + 2 Nitric oxide + 2 O2 -> H+ + NAD+ + 2 Nitrate  (cytosol)
   Genes: WP_028930620.1

6. Nitric oxide dioxygenase (NODOy), EC 1.14.12.17
   NADPH + 2 Nitric oxide + 2 O2 -> H+ + NADP+ + 2 Nitrate  (cytosol)
   Genes: WP_028930620.1

7. Nitrite reductase (NADH) (NTRIRx)
   4 H+ + 3 NADH + Nitrite -> H2O + 3 NAD+ + Ammonium hydroxide  (cytosol)
   Genes: WP_028929558.1 and WP_028929559.1 and WP_028930120.1

8. Nitrite reductase (NADPH) (NTRIRy), EC 1.7.1.4
   4 H+ + 3 NADPH + Nitrite -> H2O + 3 NADP+ + Ammonium hydroxide  (cytosol)
   Genes: WP_028929558.1 and WP_028929559.1 and WP_028930120.1

9. Ureidoglycolate hydrolase (UGLYCH), EC 3.5.3.19
   2 H+ + H2O + (-)-Ureidoglycolate -> CO2 + Glyoxylate + 2 Ammonium  (cytosol)
   Genes: WP_028931229.1

Genes: WP_028928608.1, WP_028932025.1, WP_051233535.1, WP_028930108.1, WP_028930468.1, WP_028930620.1, WP_028929558.1, WP_028929559.1, WP_028930120.1, WP_028931229.1